One subsystem of AGORA2 Aggregatibacter segnis 933 AAPH 107 59761 2565235, a genome-scale metabolic model of Aggregatibacter segnis 933 AAPH 107 59761 2565235, version 2.01: 8 reactions and 7 genes.

1. Cytosine Deaminase, EC 3.5.4.1
   cytosine + H2O + H+ → Ammonium + uracil  (cytosol)
   Genes: ADC59_RS05425 or ADC59_RS08325
   Rhea 20608; KEGG R00974; MetaNetX MNXR96927

2. Pyrimidine-Nucleoside Phosphorylase (Uracil), EC 2.4.2.2, 2.4.2.3
   phosphate + Uridine ⇌ alpha-D-Ribose 1-phosphate + uracil  (cytosol)
   Genes: ADC59_RS02835
   Rhea 24391; KEGG R01876; MetaNetX MNXR103377

3. Cytidine Deaminase, EC 3.5.4.5
   Cytidine + H2O + H+ → Ammonium + Uridine  (cytosol)
   Genes: ADC59_RS02315
   Rhea 16072; KEGG R01878; MetaNetX MNXR97039

4. Deoxycytidine Deaminase, EC 3.5.4.5
   Deoxycytidine + H2O + H+ → Deoxyuridine + Ammonium  (cytosol)
   Genes: ADC59_RS02315
   Rhea 13436; KEGG R02485; MetaNetX MNXR97207

5. DUTP Diphosphatase, EC 3.6.1.-, 3.6.1.23, 3.6.1.9
   dUTP + H2O → dUMP + H+ + Diphosphate  (cytosol)
   Genes: ADC59_RS03880
   Rhea 10251; KEGG R02100; MetaNetX MNXR97822

6. 5-Nucleotidase (dUMP), EC 3.1.3.5, 3.1.3.89
   dUMP + H2O → Deoxyuridine + phosphate  (cytosol)
   Genes: ADC59_RS01305
   Rhea 29358; KEGG R02102; MetaNetX MNXR102028

7. 5-Methylcytosine aminohydrolase, EC 3.5.4.1
   5-Methylcytosine + H2O + H+ → Ammonium + Thymine  (cytosol)
   Genes: ADC59_RS05425 or ADC59_RS08325
   MetaNetX MNXR83288

8. P1,P4-Bis(5-nucleosyl)-tetraphosphate nucleotidohydrolase, EC 3.6.1.17
   H2O + P1,P4-Bis(5-uridyl) tetraphosphate; UppppU ⇌ 2 H+ + UMP + UTP  (cytosol)
   Genes: ADC59_RS01835
   MetaNetX MNXR73713

Genes: ADC59_RS05425, ADC59_RS08325, ADC59_RS02315, ADC59_RS03880, ADC59_RS01305, ADC59_RS02835, ADC59_RS01835

Subsystem: Pyrimidine catabolism